L-leucine biosynthesis in Pimelobacter simplex

Class: Amino-acid biosynthesis. Proteins placed by automatic annotation (unreviewed entries).

Sub-pathway: L-leucine from 3-methyl-2-oxobutanoate
Step 1 of 4: 2-isopropylmalate synthase (EC 2.3.3.13). Genes: leuA (KR76_17305, A0A0A1DL82)
  3-methyl-2-oxobutanoate + acetyl-CoA + H2O = (2S)-2-isopropylmalate + CoA + H(+) [RHEA:21524]
Step 2 of 4: 3-isopropylmalate dehydratase (EC 4.2.1.33). Genes: leuD (KR76_18450, A0A0A1DLM5), leuC (KR76_18455, A0A0A1DS87), leuC (KR76_24620, A0A0A1DUS0)
  (2R,3S)-3-isopropylmalate = (2S)-2-isopropylmalate [RHEA:32287]
Step 3 of 4: 3-isopropylmalate dehydrogenase (EC 1.1.1.85). Genes: leuB (KR76_19035, A0A0A1DU28)
  (2R,3S)-3-isopropylmalate + NAD(+) = 4-methyl-2-oxopentanoate + CO2 + NADH [RHEA:32271]
Step 4 of 4: branched-chain-amino-acid transaminase (EC 2.6.1.42). Genes: KR76_19030 (A0A0A1DSF4)
  L-valine + 2-oxoglutarate = 3-methyl-2-oxobutanoate + L-glutamate [RHEA:24813]
  L-leucine + 2-oxoglutarate = 4-methyl-2-oxopentanoate + L-glutamate [RHEA:18321]
  L-isoleucine + 2-oxoglutarate = (S)-3-methyl-2-oxopentanoate + L-glutamate [RHEA:24801]
Step 4 of 4: branched-chain-amino-acid transaminase (EC 2.6.1.42). Genes: KR76_13320 (A0A0A1DLU7)
  L-valine + 2-oxoglutarate = 3-methyl-2-oxobutanoate + L-glutamate [RHEA:24813]
  L-isoleucine + 2-oxoglutarate = (S)-3-methyl-2-oxopentanoate + L-glutamate [RHEA:24801]
  L-leucine + 2-oxoglutarate = 4-methyl-2-oxopentanoate + L-glutamate [RHEA:18321]
